Organism: Tatumella citrea DSM 13699, genome GCF_002163585.1 (Gammaproteobacteria); 3 of 3 orthologous groups of one pathway present.

- ThrB, Homoserine kinase (COG0083; EC 2.7.1.39): A7K98_RS16615 (WP_087489560.1, 309 aa)
  L-homoserine + ATP = O-phospho-L-homoserine + ADP + H(+)
- SrkA, Homoserine kinase (COG2334; EC 2.7.1.39): A7K98_RS05170 (WP_087487606.1, 334 aa), A7K98_RS20355 (WP_087490168.1, 328 aa)
  L-homoserine + ATP = O-phospho-L-homoserine + ADP + H(+)
- ThrC, Threonine synthase (COG0498; EC 4.2.3.1): A7K98_RS16610 (WP_087489559.1, 430 aa)
  O-phospho-L-homoserine + H2O = L-threonine + phosphate

Pathway or system: Threonine biosynthesis.
